Molybdopterin biosynthesis in Alkalicella caledoniensis LB2

Genome GCF_014467015.1 (Clostridia); 7 of 12 orthologous groups present.

- MoaA, GTP 3',8-cyclase MoaA (COG2896; EC 4.1.99.22): HYG86_RS10250 (WP_213165480.1, 325 aa)
- MoaC, Molybdenum cofactor biosynthesis enzyme MoaC (COG0315; EC 4.6.1.17): HYG86_RS10255 (WP_213165481.1, 156 aa)
- MoaD, Molybdopterin synthase sulfur carrier subunit MoaD (COG1977; EC 2.8.1.12): HYG86_RS11720 (WP_213165748.1, 74 aa)
- MobA, Molybdopterin-guanine dinucleotide biosynthesis protein A (COG0746; EC 2.7.7.77): HYG86_RS06545 (WP_213168162.1, 219 aa)
- ThiF, Molybdopterin biosynthesis adenylyltransferase (COG0476; EC 2.7.7.80): HYG86_RS12405 (WP_213165878.1, 586 aa)
- MoeA, Molybdopterin Mo-transferase (COG0303; EC 2.10.1.1): HYG86_RS10825 (WP_213165585.1, 414 aa), HYG86_RS10830 (WP_213165586.1, 632 aa)
- MoaB, Molybdopterin adenylyltransferase MoaB/MogA (COG0521; EC 2.7.7.75): HYG86_RS01935 (WP_246451857.1, 305 aa)
Not found in this genome: ModA (COG0725), ModB (COG4149), ModC (COG4148), MoaE (COG0314), MobB (COG1763)
